Organism: Sulfuriroseicoccus oceanibius T37, genome GCF_010681825.2 (Verrucomicrobiota); 9 of 16 orthologous groups of one pathway present.

- RsmA, 16S rRNA A1518 and A1519 N6-dimethyltransferase RsmA/KsgA/DIM1 (COG0030; EC 2.1.1.182): G3M56_RS06045 (WP_164362851.1, 449 aa)
  adenosine(1518)/adenosine(1519) in 16S rRNA + 4 S-adenosyl-L-methionine = N(6)-dimethyladenosine(1518)/N(6)-dimethyladenosine(1519) in 16S rRNA + 4 S-adenosyl-L-homocysteine + 4 H(+)
- RsmB, 16S rRNA C967 or C1407 C5-methylase, RsmB/RsmF family (COG0144; EC 2.1.1.176): G3M56_RS06255 (WP_164362933.1, 431 aa)
  cytidine(967) in 16S rRNA + S-adenosyl-L-methionine = 5-methylcytidine(967) in 16S rRNA + S-adenosyl-L-homocysteine + H(+)
- RsmC, 16S rRNA G1207 or 23S rRNA G1835 methylase RsmC/RlmG (COG2813; EC 2.1.1.172;EC 2.1.1.174): G3M56_RS02165 (WP_164365181.1, 338 aa)
  guanosine(1207) in 16S rRNA + S-adenosyl-L-methionine = N(2)-methylguanosine(1207) in 16S rRNA + S-adenosyl-L-homocysteine + H(+); guanosine(1835) in 23S rRNA + S-adenosyl-L-methionine = N(2)-methylguanosine(1835) in 23S rRNA + S-adenosyl-L-homocysteine + H(+)
- RsmD, 16S rRNA G966 N2-methylase RsmD (COG0742; EC 2.1.1.171): G3M56_RS06175 (WP_268840026.1, 189 aa)
  guanosine(966) in 16S rRNA + S-adenosyl-L-methionine = N(2)-methylguanosine(966) in 16S rRNA + S-adenosyl-L-homocysteine + H(+)
- RsmE, 16S rRNA U1498 N3-methylase RsmE (COG1385; EC 2.1.1.193): G3M56_RS00405 (WP_164364823.1, 251 aa)
  uridine(1498) in 16S rRNA + S-adenosyl-L-methionine = N(3)-methyluridine(1498) in 16S rRNA + S-adenosyl-L-homocysteine + H(+)
- RmsH, 16S rRNA C1402 N4-methylase RsmH (COG0275; EC 2.1.1.199): G3M56_RS12535 (WP_235203446.1, 344 aa), G3M56_RS13225 (WP_164364611.1, 205 aa)
  cytidine(1402) in 16S rRNA + S-adenosyl-L-methionine = N(4)-methylcytidine(1402) in 16S rRNA + S-adenosyl-L-homocysteine + H(+)
- RsmI, 16S rRNA C1402 (ribose-2'-O) methylase RsmI (COG0313; EC 2.1.1.198): G3M56_RS11475 (WP_164363653.1, 244 aa)
  cytidine(1402) in 16S rRNA + S-adenosyl-L-methionine = 2'-O-methylcytidine(1402) in 16S rRNA + S-adenosyl-L-homocysteine + H(+)
- RsuA, 16S rRNA U516 or 23S rRNA U2605 pseudouridylate synthase RsuA (COG1187; EC 5.4.99.19): G3M56_RS00800 (WP_164364939.1, 190 aa), G3M56_RS02170 (WP_164365180.1, 235 aa), G3M56_RS11100 (WP_164365101.1, 245 aa)
  uridine(516) in 16S rRNA = pseudouridine(516) in 16S rRNA
- YbeY, 16S rRNA maturation RNase YbeY (COG0319): G3M56_RS07210 (WP_164361564.1, 160 aa)
Not found in this genome: RsmG (COG0357), RimM (COG0806), IMP4 (COG2136), Nop10 (COG2260), Tsr3 (COG2042), GAR1 (COG3277), RlmE (COG0293)

Pathway or system: 16S rRNA modification.
